# Chromatin organisation > post-translational histone modification > histone methylation > lysine methylation > class-I histone methyltransferase activities > PRC2 histone methylation complex

Organism: Oryza sativa Japonica Group
Source: MapMan bin assignment (MapMan store resource 541)

Chromatin organisation > post-translational histone modification > histone methylation > lysine methylation > class-I histone methyltransferase activities > PRC2 histone methylation complex > VRN/FIS/EMF core subcomplexes (7):
- LOC4332612 (histone-lysine N-methyltransferase EZ1-like)
- LOC4333540 (histone-binding protein MSI1 homolog)
- LOC4335036 (polycomb group protein EMF2A-like)
- LOC4340748 (histone-lysine N-methyltransferase CLF-like)
- LOC4344620 (polycomb group protein FIE1-like)
- LOC4346674 (polycomb group protein EMF2B-like)
- LOC9271694 (polycomb group protein FIE1-like)

Chromatin organisation > post-translational histone modification > histone methylation > lysine methylation > class-I histone methyltransferase activities > PRC2 histone methylation complex > associated protein factors (14):
LOC4324315 LOC4324449 LOC4324480 LOC4324674 LOC4328327 LOC4330429 LOC4337793 LOC4340875 LOC4342530 LOC4344961 LOC4352406 LOC4352780 LOC9272272 LOC_Os01g08570

Identifier: 12.3.1.1.2.1
Parent bin: Chromatin organisation > post-translational histone modification > histone methylation > lysine methylation > class-I histone methyltransferase activities
Child terms with annotated genes: Chromatin organisation > post-translational histone modification > histone methylation > lysine methylation > class-I histone methyltransferase activities > PRC2 histone methylation complex > VRN/FIS/EMF core subcomplexes (7); Chromatin organisation > post-translational histone modification > histone methylation > lysine methylation > class-I histone methyltransferase activities > PRC2 histone methylation complex > associated protein factors (14)
